A KEGG organism pathway
Organism: Microcebus murinus (gray mouse lemur) (Eukaryotes > Animals > Mammals > Primates)
Derived from the reference map by orthology, which does not show that the pathway is active here.

Reaction sequence 1
(1) beta-D-Glucose 6-phosphate => D-Glucono-1,5-lactone 6-phosphate. beta-D-Glucose 6-phosphate + NADP+ <=> D-Glucono-1,5-lactone 6-phosphate + NADPH + H+ (R02736, EC 1.1.1.363, 1.1.1.49). Catalysed by glucose-6-phosphate 1-dehydrogenase: G6PD (105867815); hexose-6-phosphate dehydrogenase: H6PD (105886073). Alternatively: beta-D-Glucose 6-phosphate + NAD+ <=> D-Glucono-1,5-lactone 6-phosphate + NADH + H+ (R10907, EC 1.1.1.363). Catalysed by glucose-6-phosphate 1-dehydrogenase: G6PD.
(2) D-Glucono-1,5-lactone 6-phosphate => 6-Phospho-D-gluconate. D-Glucono-1,5-lactone 6-phosphate + H2O <=> 6-Phospho-D-gluconate (R02035, EC 3.1.1.31). Catalysed by 6-phosphogluconolactonase: PGLS (105855032); hexose-6-phosphate dehydrogenase: H6PD.
(3) 6-Phospho-D-gluconate => D-Ribulose 5-phosphate. 6-Phospho-D-gluconate + NADP+ <=> D-Ribulose 5-phosphate + CO2 + NADPH + H+ (R01528, EC 1.1.1.44). Catalysed by 6-phosphogluconate dehydrogenase: PGD (105886057). Alternatively: 6-Phospho-D-gluconate + NAD+ <=> D-Ribulose 5-phosphate + CO2 + NADH + H+ (R10221, EC 1.1.1.343). Catalysed by 6-phosphogluconate dehydrogenase: PGD.
(4) D-Ribulose 5-phosphate <=> D-Xylulose 5-phosphate (R01529, EC 5.1.3.1). Catalysed by ribulose-phosphate 3-epimerase: RPE (105863905), 105884298.
(5) From the product of step 3: D-Ribulose 5-phosphate <=> D-Ribose 5-phosphate. D-Ribose 5-phosphate <=> D-Ribulose 5-phosphate (R01056, EC 5.3.1.6). Catalysed by ribose 5-phosphate isomerase A: RPIA (105876639).
(6) D-Ribose 5-phosphate + D-Xylulose 5-phosphate <=> Sedoheptulose 7-phosphate + D-Glyceraldehyde 3-phosphate. Sedoheptulose 7-phosphate + D-Glyceraldehyde 3-phosphate <=> D-Ribose 5-phosphate + D-Xylulose 5-phosphate (R01641, EC 2.2.1.1). Catalysed by transketolase: TKTL2 (105854954), TKTL1 (105867332), TKT (105875069).
(7) Sedoheptulose 7-phosphate + D-Glyceraldehyde 3-phosphate <=> D-Erythrose 4-phosphate + D-Fructose 6-phosphate (R08575, EC 2.2.1.2). Catalysed by transaldolase: TALDO1 (105874044).
(8) D-Erythrose 4-phosphate + D-Xylulose 5-phosphate <=> D-Fructose 6-phosphate + D-Glyceraldehyde 3-phosphate. D-Fructose 6-phosphate + D-Glyceraldehyde 3-phosphate <=> D-Erythrose 4-phosphate + D-Xylulose 5-phosphate (R01067, EC 2.2.1.1). Catalysed by transketolase: TKTL2, TKTL1, TKT.
(9) D-Fructose 6-phosphate <=> alpha-D-Glucose 6-phosphate. alpha-D-Glucose 6-phosphate <=> D-Fructose 6-phosphate (R13199, EC 5.3.1.9). Catalysed by glucose-6-phosphate isomerase: GPI (105876966).
(10) alpha-D-Glucose 6-phosphate <=> beta-D-Glucose 6-phosphate (R02739, EC 5.3.1.9). Catalysed by glucose-6-phosphate isomerase: GPI.

Further reactions
* D-Fructose 6-phosphate => D-Fructose 1,6-bisphosphate. ATP + D-Fructose 6-phosphate <=> ADP + D-Fructose 1,6-bisphosphate (R00756, EC 2.7.1.11). Catalysed by 6-phosphofructokinase 1: 105860408, PFKP (105860410), PFKM (105867117), PFKL (105879095).
* D-Fructose 1,6-bisphosphate <=> D-Glyceraldehyde 3-phosphate. D-Fructose 1,6-bisphosphate <=> Glycerone phosphate + D-Glyceraldehyde 3-phosphate (R01068, EC 4.1.2.13). Catalysed by fructose-bisphosphate aldolase, class I: ALDOC (105857954), ALDOA (105871119), ALDOB (105873756).
* D-Ribose 5-phosphate <=> 5-Phospho-alpha-D-ribose 1-diphosphate. ATP + D-Ribose 5-phosphate <=> AMP + 5-Phospho-alpha-D-ribose 1-diphosphate (R01049, EC 2.7.6.1). Catalysed by ribose-phosphate pyrophosphokinase: PRPS1 (105863545), PRPS1L1 (105880179), PRPS2 (105882441).
* D-Fructose 1,6-bisphosphate => D-Fructose 6-phosphate. D-Fructose 1,6-bisphosphate + H2O <=> D-Fructose 6-phosphate + Orthophosphate (R00762, EC 3.1.3.11). Catalysed by fructose-1,6-bisphosphatase I: FBP2 (105855616), 105855618, FBP1 (105862136).
* alpha-D-Glucose 6-phosphate <=> beta-D-Fructose 6-phosphate (R02740, EC 5.3.1.9). Catalysed by glucose-6-phosphate isomerase: GPI.
* D-Gluconic acid => 6-Phospho-D-gluconate. ATP + D-Gluconic acid <=> ADP + 6-Phospho-D-gluconate (R01737, EC 2.7.1.12). Catalysed by gluconokinase: IDNK (105879517).
* D-Glycerate => 2-Phospho-D-glycerate. D-Glycerate + ATP <=> 2-Phospho-D-glycerate + ADP (R08572, EC 2.7.1.165). Catalysed by glycerate 2-kinase: GLYCTK (105875042).
* D-Glucono-1,5-lactone => D-Gluconic acid. D-Glucono-1,5-lactone + H2O <=> D-Gluconic acid (R01519, EC 3.1.1.17). Catalysed by gluconolactonase: RGN (105863005).
* D-Ribose <=> D-Ribose 5-phosphate. ATP + D-Ribose <=> ADP + D-Ribose 5-phosphate (R01051, EC 2.7.1.15). Catalysed by ribokinase: RBKS (105884427).
* alpha-D-Ribose 1-phosphate <=> D-Ribose 5-phosphate (R01057, EC 5.4.2.2, 5.4.2.7). Catalysed by phosphoglucomutase: PGM1 (105872811); phosphoglucomutase / phosphopentomutase: PGM2 (105874851).
* Sedoheptulose => Sedoheptulose 7-phosphate. ATP + Sedoheptulose <=> ADP + Sedoheptulose 7-phosphate (R01844, EC 2.7.1.14). Catalysed by sedoheptulokinase: SHPK (105879226).
* 2-Deoxy-D-ribose 1-phosphate <=> 2-Deoxy-D-ribose 5-phosphate (R02749, EC 5.4.2.7). Catalysed by phosphoglucomutase / phosphopentomutase: PGM2.
* 2-Deoxy-D-ribose 5-phosphate <=> D-Glyceraldehyde 3-phosphate. 2-Deoxy-D-ribose 5-phosphate <=> D-Glyceraldehyde 3-phosphate + Acetaldehyde (R01066, EC 4.1.2.4). Catalysed by deoxyribose-phosphate aldolase: DERA (105877390).
* Deoxyribose <=> 2-Deoxy-D-ribose 5-phosphate. 2-Deoxy-D-ribose 5-phosphate + ADP <=> Deoxyribose + ATP (R02750, EC 2.7.1.15). Catalysed by ribokinase: RBKS.

Name of this pathway: Pentose phosphate pathway - Microcebus murinus (gray mouse lemur)
KEGG pathway mmur00030
Class: Metabolism > Carbohydrate metabolism

The pentose phosphate pathway is a process of glucose turnover that produces NADPH as reducing equivalents and pentoses as essential parts of nucleotides. There are two different phases in the pathway. One is irreversible oxidative phase in which glucose-6P is converted to ribulose-5P by oxidative decarboxylation, and NADPH is generated. The other is reversible non-oxidative phase in which phosphorylated sugars are interconverted to generate xylulose-5P, ribulose-5P, and ribose-5P. Phosphoribosyl pyrophosphate (PRPP) formed from ribose-5P is an activated compound used in the biosynthesis of histidine and purine/pyrimidine nucleotides. This pathway map also shows the Entner-Doudoroff pathway where 6-P-gluconate is dehydrated and then cleaved into pyruvate and glyceraldehyde-3P.

Modules complete in this genome
* Pentose phosphate pathway (Pentose phosphate cycle) (M00004)
* PRPP biosynthesis, ribose-5P => PRPP (M00005)
* Pentose phosphate pathway, oxidative phase, glucose-6P => ribulose-5P (M00006)
* Pentose phosphate pathway, non-oxidative phase, fructose-6P => ribose-5P (M00007)
